# One carbon pool by folate - Terricaulis silvestris
KEGG pathway tsv00670
Organism: Terricaulis silvestris (Prokaryotes > Bacteria > Alphaproteobacteria > Terricaulis)
The steps and any description are KEGG's general ones. This genome's genes are matched to them by orthology.
Class: Metabolism > Metabolism of cofactors and vitamins

## Methionine degradation (module M00035, complete in this genome)
1. L-Methionine => S-Adenosyl-L-methionine. Orthophosphate + Diphosphate + S-Adenosyl-L-methionine <=> ATP + L-Methionine + H2O (R00177, EC 2.5.1.6). Catalysed by S-adenosylmethionine synthetase: metK (DSM104635_03816).
2. S-Adenosyl-L-methionine => S-Adenosyl-L-homocysteine. S-Adenosyl-L-methionine + DNA cytosine <=> S-Adenosyl-L-homocysteine + 5-Methylcytosine in DNA (R04858, EC 2.1.1.37). Catalysed by DNA (cytosine-5)-methyltransferase 1: hhaIM (DSM104635_01067).
3. S-Adenosyl-L-homocysteine => L-Homocysteine. S-Adenosyl-L-homocysteine + H2O <=> Adenosine + L-Homocysteine (R00192, EC 3.13.2.1). Catalysed by adenosylhomocysteinase: ahcY (DSM104635_03523).
4. L-Serine + L-Homocysteine => L-Cystathionine. L-Serine + L-Homocysteine <=> L-Cystathionine + H2O (R01290, EC 4.2.1.22). Catalysed by cystathionine beta-synthase: cbs (DSM104635_02815).

## C1-unit interconversion, prokaryotes (module M00140, partly present)
1. Tetrahydrofolate <=> 5,10-Methylenetetrahydrofolate. 5,10-Methylenetetrahydrofolate + Glycine + H2O <=> Tetrahydrofolate + L-Serine (R00945, EC 2.1.2.1). Catalysed by glycine hydroxymethyltransferase: glyA1 (DSM104635_02142).
2. 5,10-Methylenetetrahydrofolate <=> 5,10-Methenyltetrahydrofolate. 5,10-Methylenetetrahydrofolate + NADP+ <=> 5,10-Methenyltetrahydrofolate + NADPH (R01220, EC 1.5.1.5). Catalysed by methylenetetrahydrofolate dehydrogenase (NADP+) / methenyltetrahydrofolate cyclohydrolase: folD (DSM104635_03699).
3. 5,10-Methenyltetrahydrofolate <=> 10-Formyltetrahydrofolate. 5,10-Methenyltetrahydrofolate + H2O <=> 10-Formyltetrahydrofolate + H+ (R01655, EC 3.5.4.9). Catalysed by methylenetetrahydrofolate dehydrogenase (NADP+) / methenyltetrahydrofolate cyclohydrolase: folD.
4. 10-Formyltetrahydrofolate <=> Tetrahydrofolate. Reaction R00943. No gene is listed for this step.

## Further reactions
- L-Cystathionine => L-Cysteine. L-Cystathionine + H2O <=> L-Cysteine + Ammonia + 2-Oxobutanoate (R01001, EC 4.4.1.1). Catalysed by cystathionine gamma-lyase: metC (DSM104635_02814).
- 5-Methyltetrahydrofolate <=> Tetrahydrofolate. 5-Methyltetrahydrofolate + L-Homocysteine <=> Tetrahydrofolate + L-Methionine (R00946, EC 2.1.1.13). Catalysed by 5-methyltetrahydrofolate--homocysteine methyltransferase: metH_1 (DSM104635_02927), metH_2 (DSM104635_02928).
- Tetrahydrofolate <=> 5,10-Methylenetetrahydrofolate. [Protein]-S8-aminomethyldihydrolipoyllysine + Tetrahydrofolate <=> Dihydrolipoylprotein + 5,10-Methylenetetrahydrofolate + Ammonia (R04125, EC 2.1.2.10). Catalysed by glycine cleavage system T protein (aminomethyltransferase): gcvT (DSM104635_02650).
- 5,10-Methylenetetrahydrofolate <=> Dihydrofolate. dUMP + 5,10-Methylenetetrahydrofolate <=> Dihydrofolate + dTMP (R02101, EC 2.1.1.45). Catalysed by thymidylate synthase: thyA (DSM104635_02771).
- Dihydrofolate <=> Tetrahydrofolate. Tetrahydrofolate + NAD+ <=> Dihydrofolate + NADH + H+ (R00936, EC 1.5.1.3). Catalysed by dihydrofolate reductase: folA_2 (DSM104635_02775).
- Dihydrofolate <=> Tetrahydrofolate. Tetrahydrofolate + NADP+ <=> Dihydrofolate + NADPH + H+ (R00939, EC 1.5.1.3). Catalysed by dihydrofolate reductase: folA_2.
- 5,10-Methylenetetrahydrofolate => 5-Methyltetrahydrofolate. 5-Methyltetrahydrofolate + NAD+ <=> 5,10-Methylenetetrahydrofolate + NADH + H+ (R07168, EC 1.5.1.54). Catalysed by methylenetetrahydrofolate reductase (NADH): metF (DSM104635_02929).
- 5,10-Methenyltetrahydrofolate => Folinic acid. Folinic acid <=> 5,10-Methenyltetrahydrofolate + H2O (R02300, EC 2.1.2.10). Catalysed by glycine cleavage system T protein (aminomethyltransferase): gcvT.
- Folinic acid => 5,10-Methenyltetrahydrofolate. ATP + Folinic acid + H+ <=> ADP + Orthophosphate + 5,10-Methenyltetrahydrofolate (R02301, EC 6.3.3.2). Catalysed by 5-formyltetrahydrofolate cyclo-ligase: DSM104635_00737.
- 5,10-Methenyltetrahydrofolate => Tetrahydrofolate. 5'-Phosphoribosylglycinamide + 5,10-Methenyltetrahydrofolate + H2O <=> 5'-Phosphoribosyl-N-formylglycinamide + Tetrahydrofolate (R04326, EC 2.1.2.2). Catalysed by phosphoribosylglycinamide formyltransferase 1: purN (DSM104635_02294).
- 10-Formyltetrahydrofolate => Tetrahydrofolate. 10-Formyltetrahydrofolate + H2O <=> Formate + Tetrahydrofolate (R00944, EC 3.5.1.10). Catalysed by formyltetrahydrofolate deformylase: purU (DSM104635_02476).
- 10-Formyltetrahydrofolate <=> Tetrahydrofolate. 10-Formyltetrahydrofolate + 5'-Phosphoribosylglycinamide <=> Tetrahydrofolate + 5'-Phosphoribosyl-N-formylglycinamide (R04325, EC 2.1.2.2). Catalysed by phosphoribosylglycinamide formyltransferase 1: purN.
- 10-Formyltetrahydrofolate <=> Tetrahydrofolate. 10-Formyltetrahydrofolate + 1-(5'-Phosphoribosyl)-5-amino-4-imidazolecarboxamide <=> Tetrahydrofolate + 1-(5'-Phosphoribosyl)-5-formamido-4-imidazolecarboxamide (R04560, EC 2.1.2.3). Catalysed by phosphoribosylaminoimidazolecarboxamide formyltransferase / IMP cyclohydrolase: purH (DSM104635_03593).
- Folate => Tetrahydrofolate. Tetrahydrofolate + 2 NAD+ <=> Folate + 2 NADH + 2 H+ (R00937, EC 1.5.1.3). Catalysed by dihydrofolate reductase: folA_2.
- Folate => Tetrahydrofolate. Tetrahydrofolate + 2 NADP+ <=> Folate + 2 NADPH + 2 H+ (R00940, EC 1.5.1.3). Catalysed by dihydrofolate reductase: folA_2.
- Folate <=> Dihydrofolate. Dihydrofolate + NAD+ <=> Folate + NADH + H+ (R02235, EC 1.5.1.3). Catalysed by dihydrofolate reductase: folA_2.
- Folate <=> Dihydrofolate. Dihydrofolate + NADP+ <=> Folate + NADPH + H+ (R02236, EC 1.5.1.3). Catalysed by dihydrofolate reductase: folA_2.

## Other genes on the map
- gcvPA (DSM104635_02648): putative glycine dehydrogenase [decarboxylating] subunit 1 [K00282; EC 1.4.4.2]
- gcvPB (DSM104635_02646): putative glycine dehydrogenase [decarboxylating] subunit 2 [K00283; EC 1.4.4.2]
- lpd (DSM104635_02001): Dihydrolipoyl dehydrogenase [K00382; EC 1.8.1.4]
- lpd3 (DSM104635_03785): Dihydrolipoyl dehydrogenase 3 [K00382; EC 1.8.1.4]
- gcvH (DSM104635_02649): Glycine cleavage system H protein [K02437]

## Modules complete in this genome
- Tetrahydrofolate biosynthesis, GTP => THF (M00126)
- Methionine degradation (M00035)
- Cysteine biosynthesis, homocysteine + serine => cysteine (M00338)
- Glycine cleavage system (M00621)
